Organism: Mus musculus
Source: Rat Genome Database disease ontology annotations
Evidence codes: ISO sequence orthology

Genes annotated directly (1):
- Kcnj11 (potassium inwardly rectifying channel, subfamily J, member 11): ISO from OMIM; ISO from ClinVar PMID:10204114

Disease: familial hyperinsulinemic hypoglycemia 2
A hyperinsulinemic hypoglycemia characterized by autosomal recessive inheritance of severe hyperinsulinemic hypoglycemia that is resistant to diazoxide treatment that has material basis in mutation in the KCNJ11 gene on chromosome 11p15.1.
Identifier: DOID:0070218
Synonyms: autosomal recessive hyperinsulinemic hypoglycemia due to Kir6.2 deficiency; HHF2
Parent terms: is a autosomal dominant disease; is a autosomal recessive disease; is a hyperinsulinemic hypoglycemia
